One subsystem of AGORA2 Akkermansia muciniphila YL44, a genome-scale metabolic model of Akkermansia muciniphila YL44, version 2.01: 258 reactions (part 2 of 2).

- Glycylleucine [periplasm] + H+ [periplasm] -> Glycylleucine [cytosol] + H+ [cytosol]. Transport of Glycylleucine by the Apical Pept1 Amino Acid Transporters, periplasmatic, no gene assigned.
- Glycyl-L-methionine [extracellular space] <-> Glycyl-L-methionine [periplasm]. Glycyl-L-methionine diffusion extracellular to periplasm, no gene assigned.
- ATP [cytosol] + Glycyl-L-methionine [periplasm] + H2O [cytosol] -> ADP [cytosol] + Glycyl-L-methionine [cytosol] + H+ [cytosol] + phosphate [cytosol]. Glycyl-L-methionine transport via ABC system, periplasmatic, no gene assigned.
- Glycylphenylalanine [extracellular space] <-> Glycylphenylalanine [periplasm]. Glycylphenylalanine diffusion extracellular to periplasm, no gene assigned.
- ATP [cytosol] + Glycylphenylalanine [periplasm] + H2O [cytosol] -> ADP [cytosol] + Glycylphenylalanine [cytosol] + H+ [cytosol] + phosphate [cytosol]. Glycyl-L-phenylalanine transport via ABC system, periplasmatic, no gene assigned.
- Glycylproline [extracellular space] <-> Glycylproline [periplasm]. Glycylproline diffusion extracellular to periplasm, no gene assigned.
- ATP [cytosol] + Glycylproline [periplasm] + H2O [cytosol] -> ADP [cytosol] + Glycylproline [cytosol] + H+ [cytosol] + phosphate [cytosol]. Glycyl-L-proline transport via ABC system, periplasmatic, no gene assigned.
- Glycyl-L-tyrosine [extracellular space] <-> Glycyl-L-tyrosine [periplasm]. Glycyl-L-tyrosine diffusion extracellular to periplasm, no gene assigned.
- ATP [cytosol] + Glycyl-L-tyrosine [periplasm] + H2O [cytosol] -> ADP [cytosol] + Glycyl-L-tyrosine [cytosol] + H+ [cytosol] + phosphate [cytosol]. Glycyl-L-tyrosine transport via ABC system, periplasmatic, no gene assigned.
- Glycine [extracellular space] <-> Glycine [periplasm]. Glycine diffusion extracellular to periplasm, no gene assigned.
- Glycine [periplasm] + H+ [periplasm] <-> Glycine [cytosol] + H+ [cytosol]. Glycine Reversible Transport via Proton Symport, periplasmatic, no gene assigned.
- GlcNAc-alpha-1,4-Core 1 [extracellular space] <-> GlcNAc-alpha-1,4-Core 1 [periplasm]. GlcNAc-alpha-1,4-Core 1 diffusion extracellular to periplasm, no gene assigned.
- GlcNAc-alpha-1,4-Core 2 [extracellular space] <-> GlcNAc-alpha-1,4-Core 2 [periplasm]. GlcNAc-alpha-1,4-Core 2 diffusion extracellular to periplasm, no gene assigned.
- Guanosine [extracellular space] <-> Guanosine [periplasm]. Guanosine diffusion extracellular to periplasm, no gene assigned.
- Guanosine [periplasm] + H+ [periplasm] -> Guanosine [cytosol] + H+ [cytosol]. guanosine transport in via proton symport, periplasmatic, no gene assigned.
- Guanine [extracellular space] <-> Guanine [periplasm]. Guanine diffusion extracellular to periplasm, no gene assigned.
- Guanine [periplasm] + H+ [periplasm] -> Guanine [cytosol] + H+ [cytosol]. guanine transport in via proton symport, periplasmatic, no gene assigned.
- H2O [extracellular space] <-> H2O [periplasm]. Water diffusion extracellular to periplasm, no gene assigned.
- H2O [periplasm] <-> H2O [cytosol]. H2O Transport via Diffusion, periplasmatic, no gene assigned.
- Hydrogen sulfide [extracellular space] <-> Hydrogen sulfide [periplasm]. Hydrogen sulfide diffusion extracellular to periplasm, no gene assigned.
- ATP [cytosol] + H2O [cytosol] + Hg2+ [cytosol] -> ADP [cytosol] + H+ [cytosol] + Hg2+ [periplasm] + phosphate [cytosol]. Mercury (Hg+2) ABC transporter, periplasmatic, no gene assigned.
- Hg2+ [extracellular space] <-> Hg2+ [periplasm]. Hg2+ diffusion extracellular to periplasm, no gene assigned.
- L-histidine [extracellular space] <-> L-histidine [periplasm]. L-histidine diffusion extracellular to periplasm, no gene assigned.
- H+ [periplasm] + L-histidine [periplasm] <-> H+ [cytosol] + L-histidine [cytosol]. L-histidine reversible transport via proton symport, periplasmatic, no gene assigned.
- Hypoxanthine [extracellular space] <-> Hypoxanthine [periplasm]. Hypoxanthine diffusion extracellular to periplasm, no gene assigned.
- H+ [extracellular space] <-> H+ [periplasm]. proton diffusion extracellular to periplasm, no gene assigned.
- L-isoleucine [extracellular space] <-> L-isoleucine [periplasm]. L-isoleucine diffusion extracellular to periplasm, no gene assigned.
- H+ [periplasm] + L-isoleucine [periplasm] <-> H+ [cytosol] + L-isoleucine [cytosol]. L-isoleucine reversible transport via proton symport, periplasmatic, no gene assigned.
- Indole [extracellular space] <-> Indole [periplasm]. Indole diffusion extracellular to periplasm, no gene assigned.
- H+ [periplasm] + Indole [periplasm] <-> H+ [cytosol] + Indole [cytosol]. Indole transport via proton symport, reversible, periplasmatic, no gene assigned.
- potassium [extracellular space] <-> potassium [periplasm]. potassium diffusion extracellular to periplasm, no gene assigned.
- potassium [periplasm] <-> potassium [cytosol]. potassium transport via uniport reversible (facilitated diffusion), periplasmatic, no gene assigned.
- H+ [periplasm] + potassium [cytosol] -> H+ [cytosol] + potassium [periplasm]. potassium proton antiporter irreversible, periplasmatic, no gene assigned.
- D-lactate [extracellular space] <-> D-lactate [periplasm]. D-lactate diffusion extracellular to periplasm, no gene assigned.
- H+ [periplasm] + D-lactate [periplasm] <-> H+ [cytosol] + D-lactate [cytosol]. D-Lactate Transport via Proton Symport, periplasmatic, no gene assigned.
- L-leucine [extracellular space] <-> L-leucine [periplasm]. L-leucine diffusion extracellular to periplasm, no gene assigned.
- H+ [periplasm] + L-leucine [periplasm] <-> H+ [cytosol] + L-leucine [cytosol]. L-leucine reversible transport via proton symport, periplasmatic, no gene assigned.
- L-lysine [extracellular space] <-> L-lysine [periplasm]. L-lysine diffusion extracellular to periplasm, no gene assigned.
- H+ [periplasm] + L-lysine [periplasm] <-> H+ [cytosol] + L-lysine [cytosol]. L-lysine reversible transport via proton symport, periplasmatic, no gene assigned.
- Maltose [extracellular space] <-> Maltose [periplasm]. Maltose diffusion extracellular to periplasm, no gene assigned.
- Maltose [periplasm] + Phosphoenolpyruvate [cytosol] -> Maltose 6-phosphate [cytosol] + Pyruvate [cytosol]. maltose transport via PEP:Pyr PTS, periplasmatic, no gene assigned.
- D-Mannose [extracellular space] <-> D-Mannose [periplasm]. D-Mannose diffusion extracellular to periplasm, no gene assigned.
- D-Mannose [periplasm] + Phosphoenolpyruvate [cytosol] -> D-Mannose 6-phosphate [cytosol] + Pyruvate [cytosol]. D-mannose transport via PEP:Pyr PTS, periplasmatic, no gene assigned.
- L-methionyl-L-alanine [extracellular space] <-> L-methionyl-L-alanine [periplasm]. L-methionyl-L-alanine diffusion extracellular to periplasm, no gene assigned.
- ATP [cytosol] + H2O [cytosol] + L-methionyl-L-alanine [periplasm] -> ADP [cytosol] + H+ [cytosol] + L-methionyl-L-alanine [cytosol] + phosphate [cytosol]. L-methionyl-L-alanine transport via ABC system, periplasmatic, no gene assigned.
- L-methionine [extracellular space] <-> L-methionine [periplasm]. L-methionine diffusion extracellular to periplasm, no gene assigned.
- H+ [periplasm] + L-methionine [periplasm] <-> H+ [cytosol] + L-methionine [cytosol]. L-methionine reversible transport via proton symport, periplasmatic, no gene assigned.
- magnesium [extracellular space] <-> magnesium [periplasm]. magnesium diffusion extracellular to periplasm, no gene assigned.
- ATP [cytosol] + H2O [cytosol] + magnesium [periplasm] -> ADP [cytosol] + H+ [cytosol] + magnesium [cytosol] + phosphate [cytosol]. magnesium transport via ABC system, periplasmatic, no gene assigned.
- magnesium [cytosol] <-> magnesium [periplasm]. magnesium transport in/out via permease (no H+), periplasmatic, no gene assigned.
- Menaquinone 8 [cytosol] <-> Menaquinone 8 [periplasm]. Menaquinone Secretion/ Uptake (Menaquinone 8), periplasmatic, no gene assigned.
- Menaquinone 8 [extracellular space] <-> Menaquinone 8 [periplasm]. Menaquinone 8 diffusion extracellular to periplasm, no gene assigned.
- Mn2+ [extracellular space] <-> Mn2+ [periplasm]. Mn2+ diffusion extracellular to periplasm, no gene assigned.
- ATP [cytosol] + H2O [cytosol] + Mn2+ [periplasm] -> ADP [cytosol] + H+ [cytosol] + Mn2+ [cytosol] + phosphate [cytosol]. manganese transport via ABC system, periplasmatic, no gene assigned.
- D-Mannitol [extracellular space] <-> D-Mannitol [periplasm]. D-Mannitol diffusion extracellular to periplasm, no gene assigned.
- D-Mannitol [periplasm] + Phosphoenolpyruvate [cytosol] -> D-Mannitol 1-phosphate [cytosol] + Pyruvate [cytosol]. mannitol transport via PEP:Pyr PTS, periplasmatic, no gene assigned.
- 5-Methyltetrahydrofolate [cytosol] -> 5-Methyltetrahydrofolate [periplasm]. Transport of Thf, Extracellular , periplasmatic, no gene assigned.
- H+ [cytosol] + Nicotinate [cytosol] <-> H+ [periplasm] + Nicotinate [periplasm]. Nicotinic acid transport by proton symport reversible, periplasmatic, no gene assigned.
- Nicotinate [extracellular space] <-> Nicotinate [periplasm]. Nicotinate diffusion extracellular to periplasm, no gene assigned.
- Ammonium [periplasm] <-> Ammonium [cytosol]. Transport of Ammonium ion, periplasmatic, no gene assigned.
- Ammonium [extracellular space] <-> Ammonium [periplasm]. Ammonium diffusion extracellular to periplasm, no gene assigned.
- O2 [periplasm] -> O2 [cytosol]. O2 transport in via diffusion, periplasmatic, no gene assigned.
- O2 [extracellular space] <-> O2 [periplasm]. O2 diffusion extracellular to periplasm, no gene assigned.
- octadecanoate (n-C18:0) [extracellular space] <-> octadecanoate (n-C18:0) [periplasm]. octadecanoate (n-C18:0) diffusion extracellular to periplasm, no gene assigned.
- H+ [periplasm] + octadecanoate (n-C18:0) [periplasm] -> H+ [cytosol] + octadecanoate (n-C18:0) [cytosol]. Octadecanoate transport via proton symport, periplasmatic, no gene assigned.
- Lead [extracellular space] <-> Lead [periplasm]. Lead diffusion extracellular to periplasm, no gene assigned.
- ATP [cytosol] + H2O [cytosol] + Lead [cytosol] -> ADP [cytosol] + H+ [cytosol] + Lead [periplasm] + phosphate [cytosol]. Lead (Pb+2) ABC transporter, periplasmatic, no gene assigned.
- Protoheme [extracellular space] <-> Protoheme [periplasm]. Protoheme diffusion extracellular to periplasm, no gene assigned.
- ATP [cytosol] + H2O [cytosol] + Protoheme [periplasm] -> ADP [cytosol] + H+ [cytosol] + Protoheme [cytosol] + phosphate [cytosol]. Heme transport via ABC system, periplasmatic, no gene assigned.
- L-phenylalanine [extracellular space] <-> L-phenylalanine [periplasm]. L-phenylalanine diffusion extracellular to periplasm, no gene assigned.
- H+ [periplasm] + L-phenylalanine [periplasm] <-> H+ [cytosol] + L-phenylalanine [cytosol]. L-phenylalanine reversible transport via proton symport, periplasmatic, no gene assigned.
- ATP [cytosol] + H2O [cytosol] + phosphate [periplasm] -> ADP [cytosol] + H+ [cytosol] + 2 phosphate [cytosol]. phosphate transport via ABC system, periplasmatic, no gene assigned.
- H+ [periplasm] + phosphate [periplasm] <-> H+ [cytosol] + phosphate [cytosol]. Transport of Orthophosphate, periplasmatic, no gene assigned.
- phosphate [extracellular space] <-> phosphate [periplasm]. hydrogenphosphate diffusion extracellular to periplasm, no gene assigned.
- (R)-Pantothenate [extracellular space] <-> (R)-Pantothenate [periplasm]. (R)-Pantothenate diffusion extracellular to periplasm, no gene assigned.
- ATP [cytosol] + H2O [cytosol] + (R)-Pantothenate [periplasm] -> ADP [cytosol] + H+ [cytosol] + phosphate [cytosol] + (R)-Pantothenate [cytosol]. Pantothenate transport via ECF transporter, periplasmatic, no gene assigned.
- H+ [cytosol] + Propionate [cytosol] <-> H+ [periplasm] + Propionate [periplasm]. Propionate transport via proton symport reversible, periplasmatic, no gene assigned.
- Propionate [extracellular space] <-> Propionate [periplasm]. propionate diffusion extracellular to periplasm, no gene assigned.
- H+ [cytosol] + Diphosphate [cytosol] -> H+ [periplasm] + Diphosphate [periplasm]. Diphosphate export via proton symport, periplasmatic, no gene assigned.
- Diphosphate [extracellular space] <-> Diphosphate [periplasm]. Diphosphate diffusion extracellular to periplasm, no gene assigned.
- L-proline [extracellular space] <-> L-proline [periplasm]. L-proline diffusion extracellular to periplasm, no gene assigned.
- H+ [periplasm] + L-proline [periplasm] <-> H+ [cytosol] + L-proline [cytosol]. L-Proline Reversible Transport via Proton Symport, periplasmatic, no gene assigned.
- Pyridoxamine [extracellular space] <-> Pyridoxamine [periplasm]. Pyridoxamine diffusion extracellular to periplasm, no gene assigned.
- ATP [cytosol] + H2O [cytosol] + Pyridoxamine [periplasm] -> ADP [cytosol] + H+ [cytosol] + phosphate [cytosol] + Pyridoxamine [cytosol]. Pyridoxamine transport via ECF transporter, periplasmatic, no gene assigned.
- Pyridoxine [extracellular space] <-> Pyridoxine [periplasm]. Pyridoxine diffusion extracellular to periplasm, no gene assigned.
- ATP [cytosol] + H2O [cytosol] + Pyridoxine [periplasm] -> ADP [cytosol] + H+ [cytosol] + phosphate [cytosol] + Pyridoxine [cytosol]. Pyridoxine transport via ECF transporter, periplasmatic, no gene assigned.
- Riboflavin [extracellular space] <-> Riboflavin [periplasm]. Riboflavin diffusion extracellular to periplasm, no gene assigned.
- H+ [periplasm] + Riboflavin [periplasm] <-> H+ [cytosol] + Riboflavin [cytosol]. riboflavin transport in via proton symport reversible, periplasmatic, no gene assigned.
- Salicin [extracellular space] <-> Salicin [periplasm]. Salicin diffusion extracellular to periplasm, no gene assigned.
- Phosphoenolpyruvate [cytosol] + Salicin [periplasm] -> Pyruvate [cytosol] + Salicin 6-phosphate [cytosol]. salicin transport via PEP:Pyr PTS, periplasmatic, no gene assigned.
- D-glucitol [extracellular space] <-> D-glucitol [periplasm]. D-glucitol diffusion extracellular to periplasm, no gene assigned.
- Phosphoenolpyruvate [cytosol] + D-glucitol [periplasm] -> Pyruvate [cytosol] + D-Sorbitol 6-phosphate [cytosol]. D sorbitol transport via PEPPyr PTS, periplasmatic, no gene assigned.
- L-serine [extracellular space] <-> L-serine [periplasm]. L-serine diffusion extracellular to periplasm, no gene assigned.
- H+ [periplasm] + L-serine [periplasm] <-> H+ [cytosol] + L-serine [cytosol]. L-serine reversible transport via proton symport, periplasmatic, no gene assigned.
- protein-linked serine or threonine residue (O-glycosylation site) [extracellular space] <-> protein-linked serine or threonine residue (O-glycosylation site) [periplasm]. protein-linked serine or threonine residue (O-glycosylation site) diffusion extracellular to periplasm, no gene assigned.
- Siroheme [extracellular space] <-> Siroheme [periplasm]. Siroheme diffusion extracellular to periplasm, no gene assigned.
- ATP [cytosol] + H2O [cytosol] + Siroheme [periplasm] -> ADP [cytosol] + H+ [cytosol] + phosphate [cytosol] + Siroheme [cytosol]. Siroheme transport via ABC system, periplasmatic, no gene assigned.
- sulfate [extracellular space] <-> sulfate [periplasm]. sulfate diffusion extracellular to periplasm, no gene assigned.
- H+ [periplasm] + sulfate [periplasm] <-> H+ [cytosol] + sulfate [cytosol]. sulfate transport in via proton symport, periplasmatic, no gene assigned.
- Spermidine [extracellular space] <-> Spermidine [periplasm]. Spermidine diffusion extracellular to periplasm, no gene assigned.
- ATP [cytosol] + H2O [cytosol] + Spermidine [periplasm] -> ADP [cytosol] + H+ [cytosol] + phosphate [cytosol] + Spermidine [cytosol]. spermidine transport via ABC system, periplasmatic (EC 3.6.3.31), no gene assigned.
- sialyl-Tn antigen [extracellular space] <-> sialyl-Tn antigen [periplasm]. sialyl-Tn antigen diffusion extracellular to periplasm, no gene assigned.
- sialyl-T antigen [extracellular space] <-> sialyl-T antigen [periplasm]. sialyl-T antigen diffusion extracellular to periplasm, no gene assigned.
- Succinate [extracellular space] <-> Succinate [periplasm]. Succinate diffusion extracellular to periplasm, no gene assigned.
- H+ [periplasm] + Succinate [periplasm] <-> H+ [cytosol] + Succinate [cytosol]. succinate transport via proton symport, periplasmatic, no gene assigned.
- Sucrose [extracellular space] <-> Sucrose [periplasm]. Sucrose diffusion extracellular to periplasm, no gene assigned.
- Phosphoenolpyruvate [cytosol] + Sucrose [periplasm] -> Pyruvate [cytosol] + Sucrose 6-phosphate [cytosol]. sucrose transport via PEP:Pyr PTS, periplasmatic, no gene assigned.
- 5,6,7,8-Tetrahydrofolate [cytosol] -> 5,6,7,8-Tetrahydrofolate [periplasm]. Tetrahydrofolate secretion, periplasmatic, no gene assigned.
- 5,6,7,8-Tetrahydrofolate [extracellular space] <-> 5,6,7,8-Tetrahydrofolate [periplasm]. 5,6,7,8-Tetrahydrofolate diffusion extracellular to periplasm, no gene assigned.
- Thiamin [extracellular space] <-> Thiamin [periplasm]. Thiamin diffusion extracellular to periplasm, no gene assigned.
- ATP [cytosol] + H2O [cytosol] + Thiamin [periplasm] -> ADP [cytosol] + H+ [cytosol] + phosphate [cytosol] + Thiamin [cytosol]. thiamine transport via ABC system, periplasmatic, no gene assigned.
- L-threonine [extracellular space] <-> L-threonine [periplasm]. L-threonine diffusion extracellular to periplasm, no gene assigned.
- H+ [periplasm] + L-threonine [periplasm] <-> H+ [cytosol] + L-threonine [cytosol]. L-threonine reversible transport via proton symport, periplasmatic, no gene assigned.
- Tn antigen [extracellular space] <-> Tn antigen [periplasm]. Tn antigen diffusion extracellular to periplasm, no gene assigned.
- Trehalose [extracellular space] <-> Trehalose [periplasm]. Trehalose diffusion extracellular to periplasm, no gene assigned.
- Phosphoenolpyruvate [cytosol] + Trehalose [periplasm] -> Pyruvate [cytosol] + alpha,alpha-Trehalose 6-phosphate [cytosol]. trehalose transport via PEP:Pyr PTS, periplasmatic (EC 2.7.1.69), no gene assigned.
- L-tryptophan [extracellular space] <-> L-tryptophan [periplasm]. L-tryptophan diffusion extracellular to periplasm, no gene assigned.
- H+ [periplasm] + L-tryptophan [periplasm] <-> H+ [cytosol] + L-tryptophan [cytosol]. L-tryptophan reversible transport via proton symport, periplasmatic, no gene assigned.
- tetradecanoate (n-C14:0) [extracellular space] <-> tetradecanoate (n-C14:0) [periplasm]. tetradecanoate (n-C14:0) diffusion extracellular to periplasm, no gene assigned.
- H+ [periplasm] + tetradecanoate (n-C14:0) [periplasm] -> H+ [cytosol] + tetradecanoate (n-C14:0) [cytosol]. Tetradecanoate transport via proton symport, periplasmatic, no gene assigned.
- L-tyrosine [extracellular space] <-> L-tyrosine [periplasm]. L-tyrosine diffusion extracellular to periplasm, no gene assigned.
- H+ [periplasm] + L-tyrosine [periplasm] <-> H+ [cytosol] + L-tyrosine [cytosol]. L-tyrosine reversible transport via proton symport, periplasmatic, no gene assigned.
- T antigen (core 1) [extracellular space] <-> T antigen (core 1) [periplasm]. T antigen (core 1) diffusion extracellular to periplasm, no gene assigned.
- uracil [extracellular space] <-> uracil [periplasm]. uracil diffusion extracellular to periplasm, no gene assigned.
- H+ [periplasm] + uracil [periplasm] -> H+ [cytosol] + uracil [cytosol]. uracil transport in via proton symport, periplasmatic, no gene assigned.
- L-valine [extracellular space] <-> L-valine [periplasm]. L-valine diffusion extracellular to periplasm, no gene assigned.
- H+ [periplasm] + L-valine [periplasm] <-> H+ [cytosol] + L-valine [cytosol]. L-valine reversible transport via proton symport, periplasmatic, no gene assigned.
- Xanthine [extracellular space] <-> Xanthine [periplasm]. Xanthine diffusion extracellular to periplasm, no gene assigned.
- H+ [periplasm] + Xanthine [periplasm] -> H+ [cytosol] + Xanthine [cytosol]. xanthine transport in via proton symport, periplasmatic, no gene assigned.
- Zinc [extracellular space] <-> Zinc [periplasm]. Zinc diffusion extracellular to periplasm, no gene assigned.
- ATP [cytosol] + H2O [cytosol] + Zinc [periplasm] -> ADP [cytosol] + H+ [cytosol] + phosphate [cytosol] + Zinc [cytosol]. zinc transport via ABC system, periplasmatic (EC 3.6.3.5), no gene assigned.

Subsystem: Transport, periplasmatic